Energy Metabolism in Acidiphilium multivorum AIU301
Subsystem of EMBL GEMs Acidiphilium multivorum AIU301, a genome-scale metabolic model of Acidiphilium multivorum AIU301. It holds 4 reactions and 5 genes.
The model file names no subsystems; reactions are grouped by the subsystem or pathway that their identifiers have in BiGG, VMH, KEGG or MetaCyc, so a group may be only a fragment of its pathway.

- 2 Fe3+ [extracellular space] + Ubiquinol [cytosol] → 2 Fe2+ [extracellular space] + 2 H+ [extracellular space] + Ubiquinone [cytosol]. Quinon:iron(III) oxidoreductase, no gene assigned.
- Ferrocytochrome c C42H53FeN8O6S2 + Ferricytochrome c ⇌ Ferricytochrome b + Ferrocytochrome C in the cytosol. Cytochrome b Cytochrome c electron transfer, encoded by WP_013641056.1.
- Menaquinol 8 [cytosol] + 2 Ferricytochrome b [cytosol] → Menaquinone 8 [cytosol] + 2 H+ [periplasm] + 2 Ferrocytochrome c C42H53FeN8O6S2 [cytosol]. Cytochrome b Menaquinone oxidoreductase, encoded by WP_012040469.1.
- 2 H+ [cytosol] + H2 [cytosol] + Menaquinone 8 [cytosol] → Menaquinol 8 [cytosol] + 2 H+ [extracellular space]. Hydrogenase (menaquinone8: 2 protons), encoded by WP_007422465.1 and WP_013639343.1 and WP_013639344.1.